Organism: Trifolium pratense
Source: MapMan bin assignment (PLAZA 5.0)

Genes assigned to this bin (1):
- TPR.G27028

MapMan bin: Lipid metabolism > glycerolipid biosynthesis > phosphatidate > plastidial phosphatidate biosynthesis > dihydroxyacetone phosphate reductase (SFD1)
Identifier: 5.2.1.1.1
Parent bin: Lipid metabolism > glycerolipid biosynthesis > phosphatidate > plastidial phosphatidate biosynthesis
